EMBL GEMs Ignavibacterium album JCM 16511: Aromatic Compounds Degradation, B Ketoadipate pathway
Organism: Ignavibacterium album JCM 16511
5 reactions and 1 gene.
The model file names no subsystems; reactions are grouped by the subsystem or pathway that their identifiers have in BiGG, VMH, KEGG or MetaCyc, so a group may be only a fragment of its pathway.

- 3-Dehydroshikimate => H2O + 3,4-Dihydroxybenzoate in the cytosol. Dehydroshikimate dehydratase (EC 4.2.1.118), no gene assigned.
- O2 + 3,4-Dihydroxybenzoate => 2 H+ + Cis,cis-Butadiene-1,2,4-tricarboxylate in the cytosol. Protocatechuate 3 4 dioxygenase (EC 1.13.11.3), no gene assigned.
- H+ + Cis,cis-Butadiene-1,2,4-tricarboxylate => 4-Carboxymuconolactone in the cytosol. MUCCY kt (EC 5.5.1.2), no gene assigned.
- H2O + 5-Oxo-4,5-dihydrofuran-2-acetate => H+ + 3-Oxoadipate in the cytosol. 3-oxoadipate enol-lactone hydrolase (EC 3.1.1.24), encoded by WP_014558915.1.
- Succinyl-CoA + 3-Oxoadipate => 3-Oxoadipyl-CoA + Succinate in the cytosol. 3-oxoadipate CoA-transferase (EC 2.8.3.6), no gene assigned.